Organism: Aliidiomarina taiwanensis. Proteins placed by automatic annotation (unreviewed entries).

Member: long-chain-acyl-CoA dehydrogenase (EC 1.3.8.8); medium-chain acyl-CoA dehydrogenase (EC 1.3.8.7). Genes: fadE (CWE15_06820, A0A432X1Q0), CWE15_01605 (A0A432X944)
  a long-chain 2,3-saturated fatty acyl-CoA + oxidized [electron-transfer flavoprotein] + H(+) = a long-chain (2E)-enoyl-CoA + reduced [electron-transfer flavoprotein] [RHEA:17721]
  a medium-chain 2,3-saturated fatty acyl-CoA + oxidized [electron-transfer flavoprotein] + H(+) = a medium-chain (2E)-enoyl-CoA + reduced [electron-transfer flavoprotein] [RHEA:14477]
Member: acetyl-CoA C-acyltransferase (EC 2.3.1.16). Genes: fadA (CWE15_00300, A0A432X8G3), fadI (CWE15_01215, A0A432X948)
  an acyl-CoA + acetyl-CoA = a 3-oxoacyl-CoA + CoA [RHEA:21564]
Member: 3-hydroxyacyl-CoA dehydrogenase (EC 1.1.1.35). Genes: CWE15_00295 (A0A432X8G0), CWE15_01220 (A0A432X8Y5)
  a (3S)-3-hydroxyacyl-CoA + NAD(+) = a 3-oxoacyl-CoA + NADH + H(+) [RHEA:22432]

Pathway: fatty acid beta-oxidation (lipid metabolism) in Aliidiomarina taiwanensis.
